Organism: Aethionema arabicum
Source: PlantRegMap
Method: promoter scan with the factor's binding motif, no further support

Genes with the motif in their promoter (587):
AA102G00078, AA102G00130, AA102G00190, AA102G00220, AA102G00238, AA102G00275, AA102G00314, AA103G00003, AA103G00009, AA103G00011, AA104G00016, AA105G00011, AA109G00006, AA10G00011, AA10G00017, AA10G00041, AA10G00113, AA10G00146, AA10G00164, AA10G00171, AA10G00300, AA10G00312, AA10G00356, AA111G00012, AA112G00017,
AA113G00014, AA1147G00001, AA118G00016, AA118G00028, AA118G00031, AA118G00035, AA118G00059, AA118G00060, AA11G00010, AA11G00034, AA11G00091, AA11G00143, AA120G00015, AA123G00065, AA123G00109, AA123G00121, AA123G00125, AA124G00002, AA124G00016, AA127G00003, AA12G00035, AA12G00063, AA12G00114, AA12G00115, AA12G00116,
AA12G00128, AA12G00166, AA12G00225, AA131G00007, AA131G00027, AA131G00036, AA132G00006, AA134G00043, AA1359G00001, AA137G00004, AA13G00029, AA13G00049, AA13G00076, AA13G00115, AA141G00001, AA1455G00002, AA14G00058, AA14G00065, AA14G00090, AA14G00098, AA14G00099, AA14G00104, AA158G00002, AA15G00098, AA15G00130,
AA15G00307, AA15G00315, AA15G00319, AA15G00320, AA163G00005, AA164G00005, AA167G00002, AA168G00002, AA168G00003, AA168G00007, AA16G00020, AA16G00034, AA16G00042, AA16G00043, AA16G00062, AA170G00002, AA184G00007, AA18G00010, AA18G00045, AA18G00058, AA18G00067, AA18G00092, AA18G00128, AA190G00004, AA1975G00001,
AA198G00005, AA198G00006, AA19G00094, AA19G00327, AA19G00330, AA19G00331, AA19G00346, AA19G00405, AA19G00459, AA19G00474, AA1G00023, AA1G00034, AA1G00071, AA1G00077, AA1G00078, AA1G00122, AA1G00145, AA202G00002, AA204G00006, AA205G00002, AA20G00024, AA20G00042, AA20G00049, AA20G00102, AA20G00105,
AA20G00107, AA20G00108, AA20G00109, AA20G00110, AA215G00009, AA219G00003, AA219G00007, AA21G00117, AA21G00134, AA21G00145, AA21G00220, AA21G00232, AA21G00395, AA21G00416, AA21G00495, AA21G00548, AA21G00562, AA225G00004, AA228G00004, AA228G00021, AA228G00022, AA22G00061, AA22G00071, AA22G00078, AA22G00103,
AA233G00002, AA23G00059, AA23G00065, AA23G00085, AA246G00005, AA246G00009, AA24G00020, AA24G00038, AA24G00045, AA25G00014, AA25G00092, AA263G00003, AA26G00025, AA26G00125, AA26G00126, AA26G00148, AA26G00233, AA26G00286, AA26G00320, AA26G00339, AA26G00379, AA26G00387, AA26G00388, AA26G00394, AA26G00458,
AA26G00511, AA26G00676, AA26G00688, AA26G00713, AA26G00723, AA270G00003, AA276G00001, AA27G00053, AA27G00187, AA27G00206, AA28G00034, AA29G00026, AA29G00030, AA29G00068, AA29G00185, AA29G00227, AA29G00245, AA29G00257, AA29G00270, AA29G00293, AA2G00144, AA2G00146, AA2G00147, AA30G00082, AA30G00086,
AA30G00231, AA30G00272, AA30G00284, AA30G00351, AA30G00352, AA30G00358, AA3165G00003, AA31G00003, AA31G00064, AA31G00069, AA31G00070, AA31G00078, AA31G00115, AA31G00171, AA31G00190, AA31G00207, AA31G00220, AA31G00274, AA31G00416, AA31G00424, AA31G00505, AA31G00532, AA31G00547, AA31G00563, AA31G00599,
AA31G00600, AA31G00606, AA31G00639, AA31G00676, AA31G00815, AA31G00860, AA31G00867, AA31G00877, AA31G00878, AA32G00009, AA32G00016, AA32G00118, AA32G00183, AA32G00188, AA32G00191, AA32G00221, AA32G00234, AA32G00235, AA32G00261, AA32G00288, AA32G00312, AA32G00315, AA32G00390, AA32G00471, AA32G00487,
AA32G00546, AA32G00550, AA32G00601, AA32G00635, AA32G00648, AA32G00863, AA32G00870, AA32G00897, AA32G00902, AA32G00907, AA32G00924, AA32G00927, AA32G00928, AA32G00934, AA32G00940, AA32G00951, AA32G00988, AA32G01021, AA32G01029, AA32G01115, AA32G01116, AA32G01131, AA32G01150, AA32G01203, AA32G01204,
AA32G01225, AA331G00005, AA33G00029, AA33G00052, AA33G00074, AA33G00138, AA33G00201, AA33G00298, AA33G00348, AA348G00001, AA35G00015, AA35G00059, AA361G00006, AA366G00001, AA36G00002, AA36G00053, AA37G00041, AA37G00098, AA37G00122, AA37G00162, AA37G00163, AA386G00001, AA388G00001, AA38G00029, AA38G00032,
AA394G00008, AA39G00007, AA39G00110, AA39G00119, AA39G00221, AA39G00231, AA39G00232, AA39G00391, AA39G00395, AA39G00397, AA39G00413, AA39G00453, AA39G00491, AA39G00533, AA39G00556, AA39G00566, AA39G00599, AA39G00616, AA39G00732, AA39G00742, AA39G00757, AA39G00809, AA3G00014, AA3G00015, AA3G00032,
AA3G00048, AA3G00067, AA3G00073, AA3G00094, AA3G00140, AA3G00141, AA3G00179, AA3G00233, AA3G00255, AA40G00009, AA40G00043, AA40G00166, AA40G00208, AA40G00240, AA40G00265, AA40G00304, AA40G00315, AA40G00329, AA40G00372, AA40G00373, AA40G00397, AA40G00420, AA40G00425, AA40G00462, AA40G00488,
AA40G00534, AA40G00542, AA40G00549, AA40G00576, AA40G00582, AA40G00611, AA40G00640, AA40G00652, AA40G00653, AA40G00668, AA40G00672, AA41G00054, AA420G00003, AA424G00001, AA42G00015, AA42G00043, AA42G00045, AA43G00086, AA43G00114, AA44G00006, AA44G00018, AA44G00063, AA44G00193, AA44G00194, AA44G00270,
AA44G00271, AA44G00308, AA44G00314, AA44G00401, AA44G00442, AA44G00513, AA44G00586, AA44G00676, AA44G00720, AA454G00002, AA466G00003, AA46G00039, AA46G00044, AA46G00048, AA46G00056, AA46G00115, AA47G00006, AA481G00001, AA48G00039, AA49G00050, AA4G00044, AA4G00172, AA4G00173, AA4G00199, AA4G00219,
AA4G00267, AA4G00280, AA4G00282, AA4G00299, AA4G00314, AA50G00043, AA50G00046, AA51G00008, AA51G00035, AA52G00053, AA52G00060, AA53G00034, AA53G00236, AA53G00258, AA53G00269, AA53G00357, AA53G00404, AA53G00498, AA53G00586, AA53G00630, AA53G00726, AA53G00747, AA53G00748, AA53G00766, AA53G00767,
AA53G00769, AA53G00814, AA53G00876, AA53G00877, AA53G00886, AA53G01030, AA53G01074, AA53G01082, AA53G01133, AA53G01164, AA53G01231, AA53G01232, AA53G01235, AA53G01236, AA53G01254, AA53G01330, AA53G01337, AA53G01342, AA53G01349, AA53G01371, AA53G01416, AA53G01435, AA54G00075, AA54G00130, AA54G00244,
AA54G00338, AA54G00382, AA54G00390, AA54G00424, AA55G00002, AA55G00030, AA55G00036, AA56G00040, AA56G00056, AA56G00067, AA57G00024, AA57G00193, AA57G00250, AA57G00361, AA57G00362, AA57G00375, AA57G00382, AA57G00383, AA57G00429, AA57G00452, AA57G00453, AA58G00004, AA58G00006, AA58G00012, AA5G00012,
AA5G00032, AA5G00049, AA60G00026, AA60G00052, AA60G00170, AA60G00226, AA61G00013, AA61G00028, AA61G00061, AA61G00066, AA61G00067, AA61G00084, AA61G00118, AA61G00151, AA61G00193, AA61G00230, AA61G00242, AA61G00312, AA61G00432, AA61G00465, AA61G00503, AA61G00621, AA61G00640, AA61G00641, AA61G00649,
AA61G00688, AA622G00003, AA623G00001, AA623G00002, AA62G00017, AA62G00051, AA634G00002, AA63G00025, AA63G00028, AA65G00018, AA65G00053, AA65G00077, AA65G00086, AA65G00087, AA65G00094, AA65G00166, AA65G00227, AA65G00318, AA669G00002, AA66G00015, AA66G00016, AA67G00008, AA67G00009, AA67G00029, AA69G00018,
AA6G00161, AA6G00263, AA6G00320, AA70G00011, AA71G00022, AA72G00005, AA73G00014, AA73G00018, AA74G00011, AA7G00072, AA7G00081, AA7G00082, AA800G00001, AA814G00001, AA82G00018, AA83G00005, AA84G00022, AA85G00013, AA87G00022, AA87G00031, AA87G00039, AA87G00129, AA87G00210, AA87G00252, AA87G00259,
AA87G00302, AA87G00330, AA87G00336, AA886G00002, AA89G00003, AA89G00037, AA89G00053, AA8G00029, AA8G00041, AA8G00079, AA8G00164, AA8G00175, AA8G00343, AA901G00001, AA90G00057, AA91G00003, AA93G00021, AA93G00024, AA93G00169, AA93G00173, AA93G00210, AA93G00226, AA93G00261, AA94G00019, AA95G00007,
AA96G00111, AA96G00121, AA985G00002, AA9G00007, AA9G00008, AA9G00056, AA9G00064, AA9G00113, AA9G00115, AA9G00116, AA9G00120, AA9G00180

Regulon: AA4G00322 targets
